Organism: Thermomonas haemolytica. Proteins placed by automatic annotation (unreviewed entries).

Sub-pathway: prephenate from chorismate
Step 1 of 1: chorismate mutase (EC 5.4.99.5); prephenate dehydratase (EC 4.2.1.51). Genes: EDC34_10613 (A0A4R3N7X0)
  chorismate = prephenate [RHEA:13897]
  prephenate + H(+) = 3-phenylpyruvate + CO2 + H2O [RHEA:21648]

Pathway: prephenate biosynthesis (metabolic intermediate biosynthesis) in Thermomonas haemolytica.
